A KEGG organism pathway
Organism: Edwardsiella hoshinae (Prokaryotes > Bacteria > Enterobacteria > Edwardsiella)
Genes are placed on KEGG's reference pathway by orthology. The organism may not use every step.
Only part of this genome's gene assignments is listed here.

Reaction sequence 1:
1) Sedoheptulose 7-phosphate <=> D-glycero-beta-D-manno-Heptose 7-phosphate (R05645, EC 5.3.1.28). Catalysed by D-sedoheptulose 7-phosphate isomerase: A9798_12660.
2) D-glycero-beta-D-manno-Heptose 7-phosphate => D-glycero-beta-D-manno-Heptose 1,7-bisphosphate. ATP + D-glycero-beta-D-manno-Heptose 7-phosphate <=> ADP + D-glycero-beta-D-manno-Heptose 1,7-bisphosphate (R05646, EC 2.7.1.167). Catalysed by D-beta-D-heptose 7-phosphate kinase / D-beta-D-heptose 1-phosphate adenosyltransferase: A9798_14160.
3) D-glycero-beta-D-manno-Heptose 1,7-bisphosphate => D-glycero-beta-D-manno-Heptose 1-phosphate. D-glycero-beta-D-manno-Heptose 1,7-bisphosphate + H2O <=> D-glycero-beta-D-manno-Heptose 1-phosphate + Orthophosphate (R05647, EC 3.1.3.82). Catalysed by D-glycero-D-manno-heptose 1,7-bisphosphate phosphatase: A9798_13715.
4) D-glycero-beta-D-manno-Heptose 1-phosphate => ADP-D-glycero-beta-D-manno-heptose. ATP + D-glycero-beta-D-manno-Heptose 1-phosphate <=> Diphosphate + ADP-D-glycero-beta-D-manno-heptose (R05644, EC 2.7.7.70). Catalysed by D-beta-D-heptose 7-phosphate kinase / D-beta-D-heptose 1-phosphate adenosyltransferase: A9798_14160.
5) ADP-D-glycero-beta-D-manno-heptose <=> ADP-L-glycero-beta-D-manno-heptose (R05176, EC 5.1.3.20). Catalysed by ADP-L-glycero-D-manno-heptose 6-epimerase: A9798_16410.

Reaction sequence 2 (genes listed for only part of it):
1) UDP-glucose => UDP-glucuronate. UDP-glucose + H2O + 2 NAD+ <=> UDP-glucuronate + 2 NADH + 2 H+ (R00286, EC 1.1.1.22). Catalysed by UDPglucose 6-dehydrogenase: A9798_10720.
2) UDP-glucuronate => UDP-L-Ara4O. UDP-glucuronate + NAD+ <=> UDP-L-Ara4O + CO2 + NADH + H+ (R07658, EC 1.1.1.305). Catalysed by UDP-4-amino-4-deoxy-L-arabinose formyltransferase / UDP-glucuronic acid dehydrogenase (UDP-4-keto-hexauronic acid decarboxylating): A9798_10285.
3) UDP-L-Ara4O => UDP-L-Ara4N. UDP-L-Ara4O + L-Glutamate <=> UDP-L-Ara4N + 2-Oxoglutarate (R07659, EC 2.6.1.87). Catalysed by UDP-4-amino-4-deoxy-L-arabinose-oxoglutarate aminotransferase: A9798_10295.
4) UDP-L-Ara4N => UDP-L-Ara4FN. 10-Formyltetrahydrofolate + UDP-L-Ara4N <=> Tetrahydrofolate + UDP-L-Ara4FN (R07660, EC 2.1.2.13). Catalysed by UDP-4-amino-4-deoxy-L-arabinose formyltransferase / UDP-glucuronic acid dehydrogenase (UDP-4-keto-hexauronic acid decarboxylating): A9798_10285.
5) UDP-L-Ara4FN => Undecaprenyl phosphate alpha-L-Ara4FN. UDP-L-Ara4FN + di-trans,poly-cis-Undecaprenyl phosphate <=> Undecaprenyl phosphate alpha-L-Ara4FN + UDP (R07661, EC 2.4.2.53). Catalysed by undecaprenyl-phosphate 4-deoxy-4-formamido-L-arabinose transferase: A9798_10290.
6) Undecaprenyl phosphate alpha-L-Ara4FN => Undecaprenyl phosphate alpha-L-Ara4N. Reaction R07662.

Reaction sequence 3:
1) D-Ribulose 5-phosphate <=> D-Arabinose 5-phosphate. D-Arabinose 5-phosphate <=> D-Ribulose 5-phosphate (R01530, EC 5.3.1.13). Catalysed by arabinose-5-phosphate isomerase: A9798_13990.
2) D-Arabinose 5-phosphate => 3-Deoxy-D-manno-octulosonate 8-phosphate. 3-Deoxy-D-manno-octulosonate 8-phosphate + Orthophosphate <=> Phosphoenolpyruvate + D-Arabinose 5-phosphate + H2O (R03254, EC 2.5.1.55). Catalysed by 2-dehydro-3-deoxyphosphooctonate aldolase (KDO 8-P synthase): A9798_09950.
3) 3-Deoxy-D-manno-octulosonate 8-phosphate => 3-Deoxy-D-manno-octulosonate. 3-Deoxy-D-manno-octulosonate 8-phosphate + H2O <=> 3-Deoxy-D-manno-octulosonate + Orthophosphate (R03350, EC 3.1.3.45). Catalysed by 3-deoxy-D-manno-octulosonate 8-phosphate phosphatase (KDO 8-P phosphatase): A9798_13995.
4) 3-Deoxy-D-manno-octulosonate => CMP-3-deoxy-D-manno-octulosonate. CTP + 3-Deoxy-D-manno-octulosonate <=> Diphosphate + CMP-3-deoxy-D-manno-octulosonate (R03351, EC 2.7.7.38). Catalysed by 3-deoxy-manno-octulosonate cytidylyltransferase (CMP-KDO synthetase): A9798_06200.

Reaction sequence 4:
1) D-Glucose 1-phosphate => dTDP-glucose. dTTP + D-Glucose 1-phosphate <=> Diphosphate + dTDP-glucose (R02328, EC 2.7.7.24). Catalysed by glucose-1-phosphate thymidylyltransferase: A9798_16300.
2) dTDP-glucose => dTDP-4-oxo-6-deoxy-D-glucose. dTDP-glucose <=> dTDP-4-oxo-6-deoxy-D-glucose + H2O (R06513, EC 4.2.1.46). Catalysed by dTDP-glucose 4,6-dehydratase: A9798_16305.
3) dTDP-4-oxo-6-deoxy-D-glucose => dTDP-4-amino-4,6-dideoxy-D-galactose. dTDP-4-amino-4,6-dideoxy-D-galactose + 2-Oxoglutarate <=> dTDP-4-oxo-6-deoxy-D-glucose + L-Glutamate (R04438, EC 2.6.1.59). Catalysed by dTDP-4-amino-4,6-dideoxygalactose transaminase: A9798_16290.
4) dTDP-4-amino-4,6-dideoxy-D-galactose => dTDP-4-acetamido-4,6-dideoxy-alpha-D-galactose. Acetyl-CoA + dTDP-4-amino-4,6-dideoxy-D-galactose <=> CoA + dTDP-4-acetamido-4,6-dideoxy-alpha-D-galactose (R10142, EC 2.3.1.210). Catalysed by dTDP-4-amino-4,6-dideoxy-D-galactose acyltransferase: A9798_16295.

Reaction sequence 5:
1) UDP-N-acetyl-alpha-D-glucosamine => N-Acetyl-D-mannosamine. UDP-N-acetyl-alpha-D-glucosamine + H2O <=> N-Acetyl-D-mannosamine + UDP (R00414, EC 3.2.1.183). Catalysed by UDP-N-acetylglucosamine 2-epimerase (hydrolysing): A9798_10685.
2) N-Acetyl-D-mannosamine => N-Acetylneuraminate. N-Acetylneuraminate + Orthophosphate <=> N-Acetyl-D-mannosamine + Phosphoenolpyruvate + H2O (R01804, EC 2.5.1.56). Catalysed by N-acetylneuraminate synthase: A9798_10695.
3) N-Acetylneuraminate <=> CMP-N-acetylneuraminate. CTP + N-Acetylneuraminate <=> Diphosphate + CMP-N-acetylneuraminate (R01117, EC 2.7.7.43). Catalysed by N-acylneuraminate cytidylyltransferase: A9798_10690.

Reaction sequence 6:
1) UDP-N-acetyl-alpha-D-glucosamine <=> UDP-N-acetyl-D-mannosamine (R00420, EC 5.1.3.14). Catalysed by UDP-N-acetylglucosamine 2-epimerase (non-hydrolysing): A9798_16315.
2) UDP-N-acetyl-D-mannosamine => UDP-N-acetyl-D-mannosaminouronate. UDP-N-acetyl-D-mannosamine + 2 NAD+ + H2O <=> UDP-N-acetyl-D-mannosaminouronate + 2 NADH + 2 H+ (R03317, EC 1.1.1.336). Catalysed by UDP-N-acetyl-D-mannosaminuronic acid dehydrogenase: wecC (A9798_16310).

Reaction sequence 7 (genes listed for only part of it):
1) Sedoheptulose 7-phosphate <=> D-glycero-alpha-D-manno-Heptose 7-phosphate (R09769, EC 5.3.1.28). Catalysed by D-sedoheptulose 7-phosphate isomerase: A9798_12660.
2) D-glycero-alpha-D-manno-Heptose 7-phosphate => D-glycero-alpha-D-manno-Heptose 1,7-bisphosphate. Reaction R09770.
3) D-glycero-alpha-D-manno-Heptose 1,7-bisphosphate => D-glycero-alpha-D-manno-Heptose 1-phosphate. D-glycero-alpha-D-manno-Heptose 1,7-bisphosphate + H2O <=> D-glycero-alpha-D-manno-Heptose 1-phosphate + Orthophosphate (R09771, EC 3.1.3.83). Catalysed by D-glycero-D-manno-heptose 1,7-bisphosphate phosphatase: A9798_13715.
4) D-glycero-alpha-D-manno-Heptose 1-phosphate => GDP-D-glycero-alpha-D-manno-heptose. Reaction R09772.

Further reactions:
N-Acetyl-D-mannosamine => N-Acetyl-D-mannosamine 6-phosphate. ATP + N-Acetyl-D-mannosamine <=> ADP + N-Acetyl-D-mannosamine 6-phosphate (R02705, EC 2.7.1.60). Catalysed by N-acylmannosamine kinase: A9798_07340, A9798_13900.
N-Acetyl-D-mannosamine 6-phosphate <=> N-Acetylneuraminate 9-phosphate. N-Acetylneuraminate 9-phosphate + Orthophosphate <=> N-Acetyl-D-mannosamine 6-phosphate + Phosphoenolpyruvate + H2O (R04435, EC 2.5.1.56). Catalysed by N-acetylneuraminate synthase: A9798_10695.
N-Glycoloyl-neuraminate <=> CMP-N-glycoloylneuraminate. CTP + N-Glycoloyl-neuraminate <=> Diphosphate + CMP-N-glycoloylneuraminate (R04215, EC 2.7.7.43). Catalysed by N-acylneuraminate cytidylyltransferase: A9798_10690.
N-Acetylneuraminate => N-Acetyl-D-mannosamine. N-Acetylneuraminate <=> N-Acetyl-D-mannosamine + Pyruvate (R01811, EC 4.1.3.3). Catalysed by N-acetylneuraminate lyase: A9798_07330, A9798_12130.
D-Glucose 1-phosphate <=> UDP-glucose. UTP + D-Glucose 1-phosphate <=> Diphosphate + UDP-glucose (R00289, EC 2.7.7.9). Catalysed by UTP--glucose-1-phosphate uridylyltransferase: A9798_09480, A9798_10730.
N-Acetyl-alpha-D-glucosamine 1-phosphate => UDP-N-acetyl-alpha-D-glucosamine. UTP + N-Acetyl-alpha-D-glucosamine 1-phosphate <=> Diphosphate + UDP-N-acetyl-alpha-D-glucosamine (R00416, EC 2.7.7.23). Catalysed by bifunctional UDP-N-acetylglucosamine pyrophosphorylase / glucosamine-1-phosphate N-acetyltransferase: A9798_16925.

Name of this pathway: O-Antigen nucleotide sugar biosynthesis - Edwardsiella hoshinae
KEGG pathway eho00541
Class: Metabolism > Glycan biosynthesis and metabolism

Modules complete in this genome:
CMP-KDO biosynthesis, ribulose-5P => CMP-KDO (M00063)
ADP-LDmanHep biosynthesis, sedoheptulose-7P => ADP-LDmanHep (M00064)
Und-P-alpha-L-Ara4N biosynthesis, UDP-Glc => UDP-L-Ara4FN => Und-P-alpha-L-Ara4N (M00761)
CMP-Neu5Ac biosynthesis, bacteria, UDP-GlcNAc => CMP-Neu5Ac (M00922)
UDP-ManNAcA biosynthesis, UDP-GlcNAc => UDP-ManNAcA (M01014)
dTDP-D-Fuc4NAc biosynthesis, Glc-1P => dTDP-D-Fuc4NAc (M01025)
